Pathway: Ribosome - Anaerocolumna cellulosilytica
KEGG pathway acel03010
Organism: Anaerocolumna cellulosilytica (Prokaryotes > Bacteria > Clostridia > Anaerocolumna)
Genes are placed on KEGG's reference pathway by orthology. The organism may not use every step.
Class: Genetic Information Processing > Translation

Genes
* acsn021_00190: hypothetical protein [K02945]
* rpsB (acsn021_30080): 30S ribosomal protein S2 [K02967]
* rpsC (acsn021_03490): 30S ribosomal protein S3 [K02982]
* rpsD (acsn021_03700): 30S ribosomal protein S4 [K02986]
* rpsE (acsn021_03600): 30S ribosomal protein S5 [K02988]
* rpsF (acsn021_43200): 30S ribosomal protein S6 [K02990]
* rpsG (acsn021_42230): 30S ribosomal protein S7 [K02992]
* rpsH (acsn021_03570): 30S ribosomal protein S8 [K02994]
* rpsI (acsn021_03810): 30S ribosomal protein S9 [K02996]
* rpsJ (acsn021_03420): 30S ribosomal protein S10 [K02946]
* rpsK (acsn021_03690): 30S ribosomal protein S11 [K02948]
* rpsL (acsn021_42240): 30S ribosomal protein S12 [K02950]
* rpsM (acsn021_03680): 30S ribosomal protein S13 [K02952]
* rpsZ (acsn021_03560): 30S ribosomal protein S14 type Z [K02954]
* rpsO (acsn021_27300): 30S ribosomal protein S15 [K02956]
* rpsP (acsn021_26610): 30S ribosomal protein S16 [K02959]
* rpsQ (acsn021_03520): 30S ribosomal protein S17 [K02961]
* rpsR (acsn021_43180): 30S ribosomal protein S18 [K02963]
* rpsS (acsn021_03470): 30S ribosomal protein S19 [K02965]
* rpsT (acsn021_25250): 30S ribosomal protein S20 [K02968]
* acsn021_29720: hypothetical protein [K02970]
* rplA (acsn021_42310): 50S ribosomal protein L1 [K02863]
* rplB (acsn021_03460): 50S ribosomal protein L2 [K02886]
* rplC (acsn021_03430): 50S ribosomal protein L3 [K02906]
* rplD (acsn021_03440): 50S ribosomal protein L4 [K02926]
* rplE (acsn021_03550): 50S ribosomal protein L5 [K02931]
* rplF (acsn021_03580): 50S ribosomal protein L6 [K02933]
* rplL (acsn021_42290): 50S ribosomal protein L7/L12 [K02935]
* acsn021_42990: 50S ribosomal protein L9 [K02939]
* rplJ (acsn021_42300): 50S ribosomal protein L10 [K02864]
* rplK (acsn021_42320): 50S ribosomal protein L11 [K02867]
* rplM (acsn021_03800): 50S ribosomal protein L13 [K02871]
* rplN (acsn021_03530): 50S ribosomal protein L14 [K02874]
* rplO (acsn021_03620): 50S ribosomal protein L15 [K02876]
* acsn021_03500: 50S ribosomal protein L16 [K02878]
* rplQ (acsn021_03720): 50S ribosomal protein L17 [K02879]
* rplR (acsn021_03590): 50S ribosomal protein L18 [K02881]
* rplS (acsn021_26560): 50S ribosomal protein L19 [K02884]
* rplT (acsn021_05750): 50S ribosomal protein L20 [K02887]
* rplU (acsn021_25370): 50S ribosomal protein L21 [K02888]
* rplV (acsn021_03480): 50S ribosomal protein L22 [K02890]
* rplW (acsn021_03450): 50S ribosomal protein L23 [K02892]
* rplX (acsn021_03540): 50S ribosomal protein L24 [K02895]
* rpmA (acsn021_25350): 50S ribosomal protein L27 [K02899]
* rpmB (acsn021_30470): 50S ribosomal protein L28 [K02902]
* rpmC (acsn021_03510): 50S ribosomal protein L29 [K02904]
* rpmD (acsn021_03610): 50S ribosomal protein L30 [K02907]
* rpmE (acsn021_40440): 50S ribosomal protein L31 [K02909]
* rpmF (acsn021_30200): 50S ribosomal protein L32 [K02911]
* rpmG (acsn021_42350): 50S ribosomal protein L33 [K02913]
* rpmH (acsn021_45280): 50S ribosomal protein L34 [K02914]
* rpmI (acsn021_05740): 50S ribosomal protein L35 [K02916]
* acsn021_r00180: 16S ribosomal RNA [K01977]
* acsn021_r00010: 16S ribosomal RNA [K01977]
* acsn021_r00030: 23S ribosomal RNA [K01980]
